Organism: Dorea phocaeensis. Proteins placed by automatic annotation (unreviewed entries).

Member: tRNA (guanine(46)-N(7))-methyltransferase (EC 2.1.1.33). Genes: trmB (G5A66_08485, A0A850HLT9)
  guanosine(46) in tRNA + S-adenosyl-L-methionine = N(7)-methylguanosine(46) in tRNA + S-adenosyl-L-homocysteine [RHEA:42708]

Pathway: N(7)-methylguanine-tRNA biosynthesis (trna modification) in Dorea phocaeensis.
